EMBL GEMs Sphingobium japonicum UT26S: Fatty Acid Metabolism
Organism: Sphingobium japonicum UT26S
3 reactions.
The model file names no subsystems; reactions are grouped by the subsystem or pathway that their identifiers have in BiGG, VMH, KEGG or MetaCyc, so a group may be only a fragment of its pathway.

1. PLIPA1E160, EC 3.1.1.32
   H2O + Phosphatidylethanolamine (dihexadecanoyl, n-C16:0) -> 2-Acyl-sn-glycero-3-phosphoethanolamine (n-C16:0) + H+ + Hexadecanoate (n-C16:0)  (cytosol)

2. PLIPA1E180, EC 3.1.1.32
   H2O + Phosphatidylethanolamine (dioctadecanoyl, n-C18:0) -> 2-Acyl-sn-glycero-3-phosphoethanolamine (n-C18:0) + H+ + Octadecanoate (n-C18:0)  (cytosol)

3. FAS200
   3 H+ + Malonyl-CoA + 2 NADPH + Octadecanoate (n-C18:0) -> CO2 + CoA + H2O + 2 NADP+ + Arachidic acid  (cytosol)